Biosynthesis of siderophore group nonribosomal peptides - Aeromonas salmonicida subsp. salmonicida A449
KEGG pathway asa01053
Organism: Aeromonas salmonicida subsp. salmonicida A449 (Prokaryotes > Bacteria > other Gammaproteobacteria > Aeromonas)
Projected from a reference pathway through KEGG orthologs, so not all of it need apply to this organism.
Class: Metabolism > Metabolism of terpenoids and polyketides

[Reactions]
* Chorismate <=> Isochorismate (R01717, EC 5.4.4.2). Catalysed by isochorismate synthase: entC (ASA_1838); menaquinone-specific isochorismate synthase: menF (ASA_3738).
* Isochorismate => (2S,3S)-2,3-Dihydro-2,3-dihydroxybenzoate. Isochorismate + H2O <=> (2S,3S)-2,3-Dihydro-2,3-dihydroxybenzoate + Pyruvate (R03037, EC 3.3.2.1). Catalysed by bifunctional isochorismate lyase / aryl carrier protein: entB (ASA_1840).
* (2S,3S)-2,3-Dihydro-2,3-dihydroxybenzoate => 2,3-Dihydroxybenzoate. (2S,3S)-2,3-Dihydro-2,3-dihydroxybenzoate + NAD+ <=> 2,3-Dihydroxybenzoate + NADH + H+ (R01505, EC 1.3.1.28). Catalysed by 2,3-dihydro-2,3-dihydroxybenzoate dehydrogenase: entA (ASA_1842).
* 2,3-Dihydroxybenzoate => Enterochelin. 6 ATP + 3 2,3-Dihydroxybenzoate + 3 L-Serine <=> Enterochelin + 6 AMP + 6 Diphosphate (R07644, EC 6.3.2.14). Catalysed by bifunctional isochorismate lyase / aryl carrier protein: entB; enterobactin synthetase component D / holo-[acyl-carrier protein] synthase: entD (ASA_1846), ASA_2833; 2,3-dihydroxybenzoate---[aryl-carrier protein] ligase: entE (ASA_1839).
